Biosynthesis of unsaturated fatty acids - Gordonia insulae
KEGG pathway gom01040
Organism: Gordonia insulae (Prokaryotes > Bacteria > Actinomycetota > Gordonia)
Genes are placed on KEGG's reference pathway by orthology. The organism may not use every step.
Class: Metabolism > Lipid metabolism

Reactions:
(6Z,9Z,12Z,15Z,18Z,21Z)-Tetracosahexaenoyl-CoA => (2E,6Z,9Z,12Z,15Z,18Z,21Z)-Tetracosaheptaenoyl-CoA. (6Z,9Z,12Z,15Z,18Z,21Z)-Tetracosahexaenoyl-CoA + Oxygen <=> (2E,6Z,9Z,12Z,15Z,18Z,21Z)-Tetracosaheptaenoyl-CoA + Hydrogen peroxide (R07934, EC 1.3.3.6). Catalysed by acyl-CoA oxidase: acrC_8 (D7316_04605).
(6Z,9Z,12Z,15Z,18Z)-Tetracosapentaenoyl-CoA => (2E,6Z,9Z,12Z,15Z,18Z)-Tetracosahexaenoyl-CoA. (6Z,9Z,12Z,15Z,18Z)-Tetracosapentaenoyl-CoA + Oxygen <=> (2E,6Z,9Z,12Z,15Z,18Z)-Tetracosahexaenoyl-CoA + Hydrogen peroxide (R07950, EC 1.3.3.6). Catalysed by acyl-CoA oxidase: acrC_8.
Palmitoyl-CoA => Hexadecanoic acid. Palmitoyl-CoA + H2O <=> CoA + Hexadecanoic acid (R01274, EC 3.1.2.20). Catalysed by acyl-CoA thioesterase II: tesB_1 (D7316_00348), tesB_2 (D7316_00821), tesB_3 (D7316_02006), tesB_4 (D7316_02103), tesB_5 (D7316_02396), tesB_6 (D7316_02528).
Octadecanoyl-[acyl-carrier protein] => Oleoyl-[acyl-carrier protein]. Octadecanoyl-[acyl-carrier protein] + 2 Reduced ferredoxin + Oxygen + 2 H+ <=> Oleoyl-[acyl-carrier protein] + 2 Oxidized ferredoxin + 2 H2O (R03370, EC 1.14.19.2). Catalysed by acyl-[acyl-carrier protein] desaturase: desA1_1 (D7316_00659), desA1_2 (D7316_01574), desA1_3 (D7316_02295).
Links Stearoyl-CoA and Oleoyl-CoA. Stearoyl-CoA + NADPH + H+ + Oxygen <=> Oleoyl-CoA + NADP+ + 2 H2O (R12048, EC 1.14.19.-). Catalysed by NADPH-dependent stearoyl-CoA 9-desaturase: desA3_2 (D7316_01676), desA3_3 (D7316_03856), desA3_4 (D7316_05076), desA3_5 (D7316_05077); stearoyl-CoA 9-desaturase NADPH oxidoreductase: D7316_01675, D7316_03855, D7316_05074.
